# Cellular respiration > oxidative phosphorylation > NADH dehydrogenase complex > non-core modules > alpha subcomplex

Organism: Setaria italica
Source: MapMan bin assignment (PLAZA 5.0)

Cellular respiration > oxidative phosphorylation > NADH dehydrogenase complex > non-core modules > alpha subcomplex > component NDUFA1 (1):
Seita.3G201800

Cellular respiration > oxidative phosphorylation > NADH dehydrogenase complex > non-core modules > alpha subcomplex > component NDUFA13 (1):
Seita.9G508900

Cellular respiration > oxidative phosphorylation > NADH dehydrogenase complex > non-core modules > alpha subcomplex > component NDUFA2 (2):
Seita.9G200800, Seita.7G047900

Cellular respiration > oxidative phosphorylation > NADH dehydrogenase complex > non-core modules > alpha subcomplex > component NDUFA3 (2):
- Seita.5G288100
- Seita.3G162700

Cellular respiration > oxidative phosphorylation > NADH dehydrogenase complex > non-core modules > alpha subcomplex > component NDUFA5 (1):
- Seita.9G426500

Cellular respiration > oxidative phosphorylation > NADH dehydrogenase complex > non-core modules > alpha subcomplex > component NDUFA6 (1):
Seita.5G170400

Cellular respiration > oxidative phosphorylation > NADH dehydrogenase complex > non-core modules > alpha subcomplex > component NDUFA7 (1):
Seita.5G327700

Cellular respiration > oxidative phosphorylation > NADH dehydrogenase complex > non-core modules > alpha subcomplex > component NDUFA8 (1):
Seita.9G439000

Cellular respiration > oxidative phosphorylation > NADH dehydrogenase complex > non-core modules > alpha subcomplex > component NDUFA9 (1):
Seita.1G365400

Cellular respiration > oxidative phosphorylation > NADH dehydrogenase complex > non-core modules > alpha subcomplex > component NDUFA12 (1):
Seita.9G305900

Identifier: 2.4.1.4.1
Parent bin: Cellular respiration > oxidative phosphorylation > NADH dehydrogenase complex > non-core modules
Child terms with annotated genes: Cellular respiration > oxidative phosphorylation > NADH dehydrogenase complex > non-core modules > alpha subcomplex > component NDUFA1 (1); Cellular respiration > oxidative phosphorylation > NADH dehydrogenase complex > non-core modules > alpha subcomplex > component NDUFA13 (1); Cellular respiration > oxidative phosphorylation > NADH dehydrogenase complex > non-core modules > alpha subcomplex > component NDUFA2 (2); Cellular respiration > oxidative phosphorylation > NADH dehydrogenase complex > non-core modules > alpha subcomplex > component NDUFA3 (2); Cellular respiration > oxidative phosphorylation > NADH dehydrogenase complex > non-core modules > alpha subcomplex > component NDUFA5 (1); Cellular respiration > oxidative phosphorylation > NADH dehydrogenase complex > non-core modules > alpha subcomplex > component NDUFA6 (1); Cellular respiration > oxidative phosphorylation > NADH dehydrogenase complex > non-core modules > alpha subcomplex > component NDUFA7 (1); Cellular respiration > oxidative phosphorylation > NADH dehydrogenase complex > non-core modules > alpha subcomplex > component NDUFA8 (1); Cellular respiration > oxidative phosphorylation > NADH dehydrogenase complex > non-core modules > alpha subcomplex > component NDUFA9 (1); Cellular respiration > oxidative phosphorylation > NADH dehydrogenase complex > non-core modules > alpha subcomplex > component NDUFA12 (1)
